Pathway: Oxidative phosphorylation - Nothobranchius furzeri (turquoise killifish)
KEGG pathway nfu00190
Organism: Nothobranchius furzeri (turquoise killifish) (Eukaryotes > Animals > Fishes > other Teleostei)
Projected from a reference pathway through KEGG orthologs, so not all of it need apply to this organism.
Class: Metabolism > Energy metabolism

## Reactions
* Succinate + Quinone => Fumarate + Hydroquinone. Quinone + Succinate <=> Hydroquinone + Fumarate (R02164, EC 1.3.5.1). Catalysed by succinate dehydrogenase (ubiquinone) flavoprotein subunit: sdha (107378888); succinate dehydrogenase (ubiquinone) iron-sulfur subunit: sdhb (107385781); succinate dehydrogenase (ubiquinone) cytochrome b560 subunit: sdhc (107383463); succinate dehydrogenase (ubiquinone) membrane anchor subunit: sdhdb (107380753).
* Ubiquinone + NADH + H+ => Ubiquinol + NAD+. Ubiquinone + NADH + H+ + 4 H+ <=> Ubiquinol + NAD+ + 4 H+ (R11945, EC 7.1.1.2). Catalysed by NADH-ubiquinone oxidoreductase chain 1: ND1 (7256390); NADH-ubiquinone oxidoreductase chain 2: ND2 (7256389); NADH-ubiquinone oxidoreductase chain 3: ND3 (7256397); NADH-ubiquinone oxidoreductase chain 4: ND4 (7256394); NADH-ubiquinone oxidoreductase chain 4L: ND4L (7256392); NADH-ubiquinone oxidoreductase chain 5: ND5 (7256393); NADH-ubiquinone oxidoreductase chain 6: ND6 (7256395); NADH dehydrogenase (ubiquinone) Fe-S protein 1: 107380909, ndufs1 (107389979); NADH dehydrogenase (ubiquinone) Fe-S protein 2: ndufs2 (107384776); NADH dehydrogenase (ubiquinone) Fe-S protein 3: ndufs3 (107382038); NADH dehydrogenase (ubiquinone) Fe-S protein 7: ndufs7 (107392814); NADH dehydrogenase (ubiquinone) Fe-S protein 8: ndufs8b (107376751); NADH dehydrogenase (ubiquinone) flavoprotein 1: ndufv1 (107394640); NADH dehydrogenase (ubiquinone) flavoprotein 2: ndufv2 (107383542).
* Ubiquinone + Succinate <=> Ubiquinol + Fumarate (R13223, EC 1.3.5.1). Catalysed by succinate dehydrogenase (ubiquinone) flavoprotein subunit: sdha; succinate dehydrogenase (ubiquinone) iron-sulfur subunit: sdhb.

## Other genes on the map
* 107389074: cytochrome b-c1 complex subunit Rieske, mitochondrial [K00411; EC 7.1.1.8]
* CYTB (7256396): cytochrome b [K00412]
* cyc1 (107384924): ubiquinol-cytochrome c reductase cytochrome c1 subunit [K00413]
* uqcrc1 (107385415): cytochrome b-c1 complex subunit 1, mitochondrial [K00414]
* uqcrc2a (107376507): cytochrome b-c1 complex subunit 2, mitochondrial-like [K00415]
* uqcrc2b (107388176): cytochrome b-c1 complex subunit 2, mitochondrial-like [K00415]
* uqcrh (107393234): ubiquinol-cytochrome c reductase subunit 6 [K00416]
* uqcrb (107394740): ubiquinol-cytochrome c reductase subunit 7 [K00417]
* uqcrq (107375097): ubiquinol-cytochrome c reductase subunit 8 [K00418]
* uqcr10 (107373648): ubiquinol-cytochrome c reductase subunit 9 [K00419]
* ppa2 (107375278): inorganic pyrophosphatase 2, mitochondrial isoform X1 [K01507; EC 3.6.1.1]
* ppa1a (107387828): inorganic pyrophosphatase-like [K01507; EC 3.6.1.1]
* ppa1b (107396319): inorganic pyrophosphatase [K01507; EC 3.6.1.1]
* ATP8 (7256398): ATP synthase F0 subunit 8 [K02125]
* ATP6 (7256401): ATP synthase F0 subunit 6 [K02126]
* atp5pb (107390785): F-type H+-transporting ATPase subunit b [K02127]
* 107381159: F-type H+-transporting ATPase subunit c [K02128]
* atp5mc3a (107390003): F-type H+-transporting ATPase subunit c [K02128]
* atp5mf (107376340): F-type H+-transporting ATPase subunit f [K02130]
* atp5pf (107381085): F-type H+-transporting ATPase subunit 6 [K02131]
* atp5f1a (107374749): ATP synthase subunit alpha, mitochondrial [K02132]
* atp5f1b (107380989): ATP synthase subunit beta, mitochondrial [K02133; EC 7.1.2.2]
* atp5f1d (107393327): F-type H+-transporting ATPase subunit delta [K02134]
* atp5f1e (107390609): F-type H+-transporting ATPase subunit epsilon [K02135]
* atp5f1c (107387254): F-type H+-transporting ATPase subunit gamma [K02136]
* atp5po (107375263): F-type H+-transporting ATPase subunit O [K02137]
* atp5pd (107390821): F-type H+-transporting ATPase subunit d [K02138]
* atp5mg (107387014): F-type H+-transporting ATPase subunit g [K02140]
* atp6v1h (107383790): V-type proton ATPase subunit H isoform X1 [K02144]
* atp6v1ab (107382853): V-type proton ATPase catalytic subunit A [K02145; EC 7.1.2.2]
* 107386421: V-type proton ATPase catalytic subunit A [K02145; EC 7.1.2.2]
* atp6v0d1 (107382031): V-type proton ATPase subunit d 1 [K02146]
* atp6v1b2b (107395286): V-type proton ATPase subunit B, brain isoform-like [K02147]
* atp6v1b2a (107395774): V-type proton ATPase subunit B, brain isoform [K02147]
* atp6v1c1a (107378853): V-type H+-transporting ATPase subunit C [K02148]
* atp6v1c2 (107391673): V-type H+-transporting ATPase subunit C [K02148]
* 107397252: V-type H+-transporting ATPase subunit C [K02148]
* atp6v1d (107377712): V-type H+-transporting ATPase subunit D [K02149]
* atp6v1e1b (107386231): V-type proton ATPase subunit E 1-like [K02150]
* atp6v1e1a (107389349): V-type proton ATPase subunit E 1-like [K02150]
* atp6v1f (107387918): V-type H+-transporting ATPase subunit F [K02151]
* atp6v1g1 (107374976): V-type H+-transporting ATPase subunit G [K02152]
* atp6v0e1 (107381810): V-type H+-transporting ATPase subunit e [K02153]
* atp6v0e2 (107382397): V-type H+-transporting ATPase subunit e [K02153]
* atp6v0a2a (107373005): V-type proton ATPase 116 kDa subunit a isoform 2-like isoform X1 [K02154]
* 107374275: V-type proton ATPase 116 kDa subunit a isoform 1-like isoform X1 [K02154]
* tcirg1b (107375989): V-type proton ATPase 116 kDa subunit a isoform 3 [K02154]
* atp6v0a1a (107378446): V-type proton ATPase 116 kDa subunit a isoform 1 isoform X1 [K02154]
* atp6v0a2b (107394195): V-type proton ATPase 116 kDa subunit a isoform 2 [K02154]
* atp6v0ca (107376678): V-type H+-transporting ATPase 16kDa proteolipid subunit [K02155]
* atp6v0cb (107388029): V-type proton ATPase 16 kDa proteolipid subunit [K02155]
* 107397321: V-type H+-transporting ATPase 16kDa proteolipid subunit [K02155]
* COX1 (7256391): cytochrome c oxidase subunit I [K02256; EC 7.1.1.9]
* cox10 (107387686): protoheme IX farnesyltransferase, mitochondrial [K02257; EC 2.5.1.141]
* cox11 (107387234): cytochrome c oxidase assembly protein COX11, mitochondrial [K02258]
* cox15 (107375664): cytochrome c oxidase assembly protein COX15 homolog [K02259; EC 1.17.99.9]
* cox17 (107389615): cytochrome c oxidase copper chaperone [K02260]
* COX2 (7256399): cytochrome c oxidase subunit II [K02261]
* COX3 (7256400): cytochrome c oxidase subunit III [K02262]
* cox4i1 (107381309): cytochrome c oxidase subunit 4 isoform 1, mitochondrial [K02263]
* 107394837: cytochrome c oxidase subunit 6B1-like [K02267]
* cox6c (107384962): cytochrome c oxidase subunit 6c [K02268]
* cox7b (107386688): cytochrome c oxidase subunit 7b [K02271]
* cox7c (107393878): cytochrome c oxidase subunit 7c [K02272]
* cox8b (107389508): cytochrome c oxidase subunit 8B, mitochondrial [K02273]
* atp6v0b (107383817): V-type proton ATPase 21 kDa proteolipid subunit [K03661]
* 107390461: V-type H+-transporting ATPase S1 subunit [K03662]
* atp6ap1a (107390535): V-type proton ATPase subunit S1 [K03662]
* ndufs4 (107394290): NADH dehydrogenase (ubiquinone) Fe-S protein 4 [K03937]
* ndufs5 (107394918): NADH dehydrogenase (ubiquinone) Fe-S protein 5 [K03938]
* ndufs6 (107373643): NADH dehydrogenase (ubiquinone) Fe-S protein 6 [K03939]
* ndufv3 (107389546): NADH dehydrogenase (ubiquinone) flavoprotein 3 [K03944]
* ndufa1 (107378079): NADH dehydrogenase (ubiquinone) 1 alpha subcomplex subunit 1 [K03945]
* ndufa2 (107387184): NADH dehydrogenase (ubiquinone) 1 alpha subcomplex subunit 2 [K03946]
* ndufa3 (107379714): NADH dehydrogenase (ubiquinone) 1 alpha subcomplex subunit 3 [K03947]
* ndufa5 (107381540): NADH dehydrogenase (ubiquinone) 1 alpha subcomplex subunit 5 [K03949]
* ndufa6 (107376274): NADH dehydrogenase (ubiquinone) 1 alpha subcomplex subunit 6 [K03950]
* ndufa7 (107392803): NADH dehydrogenase (ubiquinone) 1 alpha subcomplex subunit 7 [K03951]
* ndufa8 (107372599): NADH dehydrogenase (ubiquinone) 1 alpha subcomplex subunit 8 [K03952]
* ndufa9a (107389341): NADH dehydrogenase (ubiquinone) 1 alpha subcomplex subunit 9 [K03953]
* ndufa10 (107389539): NADH dehydrogenase (ubiquinone) 1 alpha subcomplex subunit 10 [K03954]
* ndufab1b (107376401): NADH dehydrogenase (ubiquinone) 1 alpha/beta subcomplex 1, acyl-carrier protein [K03955]
* ndufa11 (107387321): NADH dehydrogenase (ubiquinone) 1 alpha subcomplex subunit 11 [K03956]
* ndufb2 (107386398): NADH dehydrogenase (ubiquinone) 1 beta subcomplex subunit 2 [K03958]
* ndufb3 (107384283): NADH dehydrogenase (ubiquinone) 1 beta subcomplex subunit 3 [K03959]
* ndufb4 (107382956): NADH dehydrogenase (ubiquinone) 1 beta subcomplex subunit 4 [K03960]
* ndufb5 (107392682): NADH dehydrogenase (ubiquinone) 1 beta subcomplex subunit 5 [K03961]
* ndufb6 (107375284): NADH dehydrogenase (ubiquinone) 1 beta subcomplex subunit 6 [K03962]
* ndufb7 (107395217): NADH dehydrogenase (ubiquinone) 1 beta subcomplex subunit 7 [K03963]
* ndufb8 (107387821): NADH dehydrogenase (ubiquinone) 1 beta subcomplex subunit 8 [K03964]
* ndufb9 (107394406): NADH dehydrogenase (ubiquinone) 1 beta subcomplex subunit 9 [K03965]
* ndufb10 (107376553): NADH dehydrogenase (ubiquinone) 1 beta subcomplex subunit 10 [K03966]
* ndufc1 (107389889): NADH dehydrogenase (ubiquinone) 1 subunit C1 [K03967]
* ndufc2 (107380192): NADH dehydrogenase (ubiquinone) 1 subunit C2 [K03968]
* 107376114: cytochrome c [K08738]
* 107389987: cytochrome c-b [K08738]
* ndufb11 (107391361): NADH dehydrogenase (ubiquinone) 1 beta subcomplex subunit 11 [K11351]
* ndufa12 (107387418): NADH dehydrogenase (ubiquinone) 1 alpha subcomplex subunit 12 [K11352]
* ndufa13 (107384092): NADH dehydrogenase (ubiquinone) 1 alpha subcomplex subunit 13 [K11353]
* lhpp (107387789): phospholysine phosphohistidine inorganic pyrophosphate phosphatase [K11725; EC 3.6.1.1, 3.1.3.-]

## Modules complete in this genome
* NADH:ubiquinone oxidoreductase, mitochondria (M00142)
* NADH dehydrogenase (ubiquinone) Fe-S protein/flavoprotein complex, mitochondria (M00143)
* Succinate dehydrogenase (ubiquinone) (M00148)
* Cytochrome bc1 complex respiratory unit (M00151)
* V-type ATPase, eukaryotes (M00160)
